# Notch signaling pathway - Cercocebus atys (sooty mangabey)
KEGG pathway caty04330
Organism: Cercocebus atys (sooty mangabey) (Eukaryotes > Animals > Mammals > Primates)
Derived from the reference map by orthology, which does not show that the pathway is active here.
Class: Environmental Information Processing > Signal transduction

The Notch signaling pathway is an evolutionarily conserved, intercellular signaling mechanism essential for proper embryonic development in all metazoan organisms in the Animal kingdom. The Notch proteins (Notch1-Notch4 in vertebrates) are single-pass receptors that are activated by the Delta (or Delta-like) and Jagged/Serrate families of membrane-bound ligands. They are transported to the plasma membrane as cleaved, but otherwise intact polypeptides. Interaction with ligand leads to two additional proteolytic cleavages that liberate the Notch intracellular domain (NICD) from the plasma membrane. The NICD translocates to the nucleus, where it forms a complex with the DNA binding protein CSL, displacing a histone deacetylase (HDAc)-co-repressor (CoR) complex from CSL. Components of an activation complex, such as MAML1 and histone acetyltransferases (HATs), are recruited to the NICD-CSL complex, leading to the transcriptional activation of Notch target genes.

[Interactions and regulation (reference wiring, genes placed by orthology)]
- LFNG/MFNG/RFNG activates and inhibits NOTCH1 group (NOTCH1, NOTCH2, NOTCH3, NOTCH4).
- NOTCH1 group activates DTX1 group (DTX1, DTX3, DTX3L, DTX2, DTX4).
- NOTCH1 group is linked to RBPJ/RBPJL via Notch intracellular domain.
- RBPJ/RBPJL induces expression of HES1/HES5, PTCRA, HEY1/HEYL/HEY2 and NRARP.
- RBPJ/RBPJL binds SNW1.
- DLL4/DLL3/DLL1 activates NOTCH1 group.
- JAG1/JAG2 activates and inhibits NOTCH1 group.
- ADAM17 activates NOTCH1 group.
- NUMBL/NUMB inhibits NOTCH1 group.
- ITCH inhibits NOTCH1 group by ubiquitination.
- The complex of APH1A/APH1B + PSEN1/PSEN2 + PSENEN + NCSTN activates NOTCH1 group.
- The complex of CREBBP group (CREBBP, EP300, KAT2B, KAT2A) + MAML3/MAML1/MAML2 activates RBPJ/RBPJL.
- DVL1/DVL3/DVL2 inhibits NOTCH1 group.
- SPEN inhibits RBPJ/RBPJL.
- The complex of HDAC2/HDAC1 + CTBP2/CTBP1 inhibits RBPJ/RBPJL.
- HES1 inhibits RBPJ/RBPJL.
- The complex of HDAC2/HDAC1 + TLE4 group (TLE4, TLE1, TLE6, TLE2, TLE3) inhibits RBPJ/RBPJL.
- The complex of HDAC2/HDAC1 + CIRSR + NCOR2 inhibits RBPJ/RBPJL.
- NRARP inhibits RBPJ/RBPJL.
- ATXN1/ATXN1L inhibits RBPJ/RBPJL.

[Genes]
- DVL1 (105572428): segment polarity protein dishevelled homolog DVL-1 isoform X1 [K02353]
- DVL3 (105573979): segment polarity protein dishevelled homolog DVL-3 isoform X1 [K02353]
- DVL2 (105582670): segment polarity protein dishevelled homolog DVL-2 isoform X1 [K02353]
- NOTCH1 (105580660): Notch 1 [K02599]
- CTBP2 (105578020): C-terminal-binding protein 2 isoform X1 [K04496; EC 1.1.1.428]
- CTBP1 (105585496): C-terminal-binding protein 1 isoform X1 [K04496; EC 1.1.1.428]
- TLE4 (105584215): transducin-like enhancer protein 4 isoform X1 [K04497]
- TLE1 (105584218): transducin-like enhancer protein 1 isoform X1 [K04497]
- TLE6 (105591767): transducin-like enhancer protein 6 isoform X1 [K04497]
- TLE2 (105591882): transducin-like enhancer protein 2 [K04497]
- TLE3 (105600952): transducin-like enhancer protein 3 isoform X1 [K04497]
- CREBBP (105572093): CREB-binding protein isoform X1 [K04498; EC 2.3.1.48]
- EP300 (105572514): histone acetyltransferase p300 isoform X1 [K04498; EC 2.3.1.48]
- PSEN1 (105599553): presenilin-1 isoform X1 [K04505; EC 3.4.23.-]
- PSEN2 (105576920): presenilin-2 isoform X1 [K04522; EC 3.4.23.-]
- ITCH (105582292): E3 ubiquitin-protein ligase Itchy homolog isoform X1 [K05632; EC 2.3.2.26]
- LFNG (105571746): beta-1,3-N-acetylglucosaminyltransferase lunatic fringe isoform X1 [K05948; EC 2.4.1.222]
- MFNG (105575827): beta-1,3-N-acetylglucosaminyltransferase manic fringe isoform X1 [K05948; EC 2.4.1.222]
- RFNG (105588569): beta-1,3-N-acetylglucosaminyltransferase radical fringe isoform X1 [K05948; EC 2.4.1.222]
- DLL4 (105574186): delta [K06051]
- DLL3 (105594001): delta [K06051]
- DLL1 (105597512): delta [K06051]
- JAG1 (105582081): protein jagged-1 isoform X1 [K06052]
- RBPJ (105578977): recombining binding protein suppressor of hairless [K06053]
- RBPJL (105588465): recombining binding protein suppressor of hairless [K06053]
- HES1 (105575172): hairy and enhancer of split 1 [K06054]
- HES5 (105594455): hairy and enhancer of split 5 [K06055]
- PTCRA (105591600): pre T-cell antigen receptor alpha [K06056]
- NUMBL (105597993): numb [K06057]
- NUMB (105599556): numb [K06057]
- DTX1 (105573161): E3 ubiquitin-protein ligase DTX1 [K06058; EC 2.3.2.27]
- DTX3 (105587244): probable E3 ubiquitin-protein ligase DTX3 isoform X1 [K06058; EC 2.3.2.27]
- DTX3L (105589779): E3 ubiquitin-protein ligase DTX3L [K06058; EC 2.3.2.27]
- DTX2 (105593384): probable E3 ubiquitin-protein ligase DTX2 isoform X1 [K06058; EC 2.3.2.27]
- DTX4 (105600748): E3 ubiquitin-protein ligase DTX4 isoform X1 [K06058; EC 2.3.2.27]
- ADAM17 (105587543): disintegrin and metalloproteinase domain-containing protein 17 [K06059; EC 3.4.24.86]
- MAML3 (105580793): mastermind [K06061]
- MAML1 (105590408): mastermind [K06061]
- MAML2 (105591381): mastermind [K06061]
- KAT2B (105578298): histone acetyltransferase KAT2B isoform X1 [K06062; EC 2.3.1.48]
- KAT2A (105579662): histone acetyltransferase KAT2A [K06062; EC 2.3.1.48]
- SNW1 (105590910): SNW domain-containing protein 1 [K06063]
- NCOR2 (105591021): nuclear receptor co-repressor 2 [K06065]
- CIRSR (105579824): CBF1 interacting corepressor [K06066]
- HDAC2 (105581404): histone deacetylase 2 [K06067; EC 3.5.1.98]
- HDAC1 (105594824): histone deacetylase 1 isoform X1 [K06067; EC 3.5.1.98]
- PSENEN (105578186): presenilin enhancer 2 [K06170]
- NCSTN (105589281): nicastrin [K06171]
- APH1A (105590185): gamma-secretase subunit APH-1 [K06172]
- APH1B (105601048): gamma-secretase subunit APH-1 [K06172]
- HEY1 (105572939): hairy and enhancer of split related with YRPW motif [K09091]
- HEYL (105594718): hairy and enhancer of split related with YRPW motif [K09091]
- HEY2 (105600496): hairy and enhancer of split related with YRPW motif [K09091]
- NOTCH2 (105599573): Notch 2 [K20994]
- NOTCH3 (105601606): Notch 3 [K20995]
- NOTCH4 (105574090): Notch 4 [K20996]
- JAG2 (105596778): jagged-2 [K21635]
- ATXN1 (105572574): ataxin-1 [K23616]
- ATXN1L (105578525): ataxin-1 [K23616]
- SPEN (105599431): Msx2-interacting protein [K25100]
- NRARP (105580632): Notch-regulated ankyrin repeat-containing protein [K26480]
